# Viral life cycle - HIV-1 - Girardinichthys multiradiatus (darkedged splitfin)
KEGG pathway gmu03250
Organism: Girardinichthys multiradiatus (darkedged splitfin) (Eukaryotes > Animals > Fishes > other Teleostei)
Derived from the reference map by orthology, which does not show that the pathway is active here.
Class: Genetic Information Processing > Information processing in viruses

## Interactions and regulation (reference wiring, genes placed by orthology)
- 124863195 [HGS]/124864277 [HGS] binds tsg101a.
- ppiab/ppiaa binds tnpo3.
- tnpo3 binds cpsf6/124867089 [CPSF6_7].
- cpsf6/124867089 [CPSF6_7] binds tnpo3.
- tnpo3 binds ppiab/ppiaa.
- ran binds xpo1b/xpo1a.
- aff4 binds cdk9, ccnt1/ccnt2a/124861577 [CCNT] and mllt1a/mllt3.
- cdk9 phosphorylates nelfa/nelfb/nelfcd and supt4h1/supt5h.

## Genes
- furinb (124859063): furin (paired basic amino acid cleaving enzyme) b [K01349; EC 3.4.21.75]
- furina (124866765): furin (paired basic amino acid cleaving enzyme) a [K01349; EC 3.4.21.75]
- cdk9 (124872703): cyclin-dependent kinase 9 [K02211; EC 2.7.11.22, 2.7.11.23]
- ppiab (124872164): peptidylprolyl isomerase Ab (cyclophilin A) [K03767; EC 5.2.1.8]
- ppiaa (124877599): peptidyl-prolyl cis-trans isomerase A [K03767; EC 5.2.1.8]
- 124866015: C-C chemokine receptor type 5 [K04180]
- 124870191: C-X-C chemokine receptor type 4 [K04189]
- 124870944: C-X-C chemokine receptor type 4 [K04189]
- 124862729: histone acetyltransferase p300-like isoform X1 [K04498; EC 2.3.1.48]
- 124862821: CREB-binding protein-like isoform X1 [K04498; EC 2.3.1.48]
- 124864197: histone acetyltransferase p300-like isoform X1 [K04498; EC 2.3.1.48]
- 124864572: CREB-binding protein-like [K04498; EC 2.3.1.48]
- crebbpa (124867766): CREB-binding protein isoform X1 [K04498; EC 2.3.1.48]
- ep300a (124875764): histone acetyltransferase p300 isoform X1 [K04498; EC 2.3.1.48]
- 124863328: histone acetyltransferase KAT2A [K06062; EC 2.3.1.48]
- 124865062: histone acetyltransferase KAT2A-like [K06062; EC 2.3.1.48]
- kat2b (124879815): histone acetyltransferase KAT2B isoform X1 [K06062; EC 2.3.1.48]
- 124865839: T-cell surface glycoprotein CD4 [K06454]
- ran (124859915): GTP-binding nuclear protein Ran isoform X1 [K07936]
- pin1 (124868606): peptidyl-prolyl cis-trans isomerase NIMA-interacting 1 [K09578; EC 5.2.1.8]
- map1ab (124855354): microtubule-associated protein 1 [K10429]
- 124855573: microtubule-associated protein 1 [K10429]
- map1aa (124866986): microtubule-associated protein 1 [K10429]
- map1b (124872556): microtubule-associated protein 1 [K10429]
- map1sa (124874361): microtubule-associated protein 1 [K10429]
- 124872142: SWI/SNF-related matrix-associated actin-dependent regulator of chromatin subfamily B member 1 [K11648]
- smarcb1a (124877779): SWI/SNF-related matrix-associated actin-dependent regulator of chromatin subfamily B member 1 [K11648]
- ranbp2 (124871135): E3 SUMO-protein ligase RanBP2 [K12172; EC 2.3.2.-]
- 124863195: hepatocyte growth factor-regulated tyrosine kinase substrate-like isoform X1 [K12182]
- 124864277: hepatocyte growth factor-regulated tyrosine kinase substrate-like isoform X1 [K12182]
- tsg101a (124881851): tumor susceptibility 101a [K12183]
- 124856459: charged multivesicular body protein 4c-like [K12194]
- chmp4ba (124856966): charged multivesicular body protein 4b [K12194]
- 124866737: charged multivesicular body protein 4b [K12194]
- 124863231: charged multivesicular body protein 6-like [K12195]
- 124864785: charged multivesicular body protein 6-like [K12195]
- 124874685: charged multivesicular body protein 6-like [K12195]
- vps4a (124858672): vacuolar protein sorting-associated protein 4A [K12196]
- vps4b (124870559): vacuolar protein sorting-associated protein 4B isoform X1 [K12196]
- 124873851: vacuolar protein sorting-associated protein 4B-like [K12196]
- pdcd6ip (124879403): programmed cell death 6-interacting protein isoform X1 [K12200]
- xpo1b (124859104): exportin-1 [K14290]
- xpo1a (124868254): exportin-1 [K14290]
- nup153 (124879144): nuclear pore complex protein Nup153 [K14296]
- 124867089: cleavage and polyadenylation specificity factor subunit 6/7 [K14398]
- cpsf6 (124882655): cleavage and polyadenylation specificity factor subunit 6/7 [K14398]
- supt4h1 (124876026): transcription elongation factor SPT4 [K15171]
- supt5h (124884365): transcription elongation factor SPT5 [K15172]
- nelfa (124880518): negative elongation factor A [K15179]
- nelfb (124877315): negative elongation factor B [K15180]
- nelfcd (124856151): negative elongation factor C/D [K15181]
- aff4 (124876362): AF4/FMR2 family member 4 [K15185]
- mllt1a (124874501): YEATS domain-containing protein 1/3 [K15187]
- mllt3 (124881058): YEATS domain-containing protein 1/3 [K15187]
- 124861577: cyclin T [K15188]
- ccnt1 (124869878): cyclin T [K15188]
- ccnt2a (124871144): cyclin T [K15188]
- tnpo3 (124883304): transportin-3 [K15436]
- bicd2b (124856408): protein bicaudal D homolog 2 [K18739]
- 124868933: protein bicaudal D homolog 2-like [K18739]
- zgc:162200 (124874852): protein bicaudal D homolog 2 isoform X1 [K18739]
- bicd1a (124879006): protein bicaudal D homolog 1 isoform X1 [K18739]
- samhd1a (124872172): deoxynucleoside triphosphate triphosphohydrolase SAMHD1 isoform X1 [K22544; EC 3.1.5.-]
- psip1a (124868121): PC4 and SFRS1 interacting protein 1a isoform X1 [K25057]
- serinc5 (124877324): serine incorporator 5 isoform X1 [K25655]
- serinc3 (124857199): serine incorporator 1 [K25661]
- fez1 (124876957): fasciculation and elongation protein zeta-1 [K25663]
- mdfic (124883362): MyoD family inhibitor domain-containing protein [K27688]
